Organism: Fusobacterium periodonticum 1_1_41FAA
Category: Metabolic
Propagated by homology from PW001021

Description
Fatty acid oxidation is also known as beta-oxidation. Fatty acids are an important energy source because they are anhydrous and can be reduced. Fatty acids are good sources of energy as they yield more energy than carbohydrates. The fatty acid oxidation pathway degrades fatty acids into acetyl-CoA under anaerobic and aerobic conditions. Enzymes of this pathway can process short and long chain fatty acids. The first step in the pathway is the conversion of acyl-CoA to enoyl-CoA. The pathway continues in a cycle, each turn removing two carbon atoms from the input acyl-CoA to produce acetyl-CoA. Each turn also produces NADH.

Reactions among these elements
1. Tetradecanoyl-CoA  + Hydrogen Ion + an oxidized electron-transfer flavoprotein  => Reduced electron-transfer flavoprotein + (2E)-Tetradecenoyl-CoA

Proteins
Long-chain-fatty-acid--CoA ligase; Acetyl-CoA acetyltransferase; 3-hydroxybutyryl-CoA dehydrogenase

Genes in the diagram
HMPREF0400_00600, HMPREF0400_00093, HMPREF0400_00005, HMPREF0400_00599

Compounds and other labels in the diagram
(2E)-Tetradecenoyl-CoA; 3-Hydroxybutyryl-CoA; 3-Hydroxytetradecanoyl-CoA; 3-Oxotetradecanoyl-CoA; Acetyl-CoA; Adenosine monophosphate; Adenosine triphosphate; an oxidized electron-transfer flavoprotein ; Coenzyme A; Fatty acid; Hydrogen Ion; Lauroyl-CoA; Myristic acid; NAD; NADH; Reduced electron-transfer flavoprotein; Tetradecanoyl-CoA ; Water

Pathway: Fatty Acid Oxidation (Myristate) (PW380581)